# Biosynthesis of various plant secondary metabolites - Methylocystis heyeri
KEGG pathway mhey00999
Organism: Methylocystis heyeri (Prokaryotes > Bacteria > Alphaproteobacteria > Methylocystis)
Derived from the reference map by orthology, which does not show that the pathway is active here.
Only part of this genome's gene assignments is listed here.
Class: Metabolism > Biosynthesis of other secondary metabolites

[Reactions]
L-Methionine => S-Adenosyl-L-methionine. Orthophosphate + Diphosphate + S-Adenosyl-L-methionine <=> ATP + L-Methionine + H2O (R00177, EC 2.5.1.6). Catalysed by S-adenosylmethionine synthetase: H2LOC_000595, H2LOC_011075.
cis-beta-D-Glucosyl-2-hydroxycinnamate => cis-2-Hydroxycinnamate. cis-beta-D-Glucosyl-2-hydroxycinnamate + H2O <=> cis-2-Hydroxycinnamate + D-Glucose (R04998, EC 3.2.1.21). Catalysed by beta-glucosidase: H2LOC_018285.
3-Dehydroshikimate => 3,5-Dehydroshikimate. 3-Dehydroshikimate + NADP+ <=> 3,5-Dehydroshikimate + NADPH + H+ (R12885, EC 1.1.1.25). Catalysed by shikimate dehydrogenase: H2LOC_017265.
